Nitrogen metabolism in Legionella saoudiensis LH SWC
Subsystem of EMBL GEMs Legionella saoudiensis LH SWC, a genome-scale metabolic model of Legionella saoudiensis LH SWC. It holds 6 reactions and 5 genes.
The model file names no subsystems; reactions are grouped by the subsystem or pathway that their identifiers have in BiGG, VMH, KEGG or MetaCyc, so a group may be only a fragment of its pathway.

1. Agmatine deaminase (AGMDA), EC 3.5.3.12
   Agmatine + H2O → H+ + Ammonium + N-Carbamoylputrescine  (cytosol)

2. N-carbamoylputrescine amidohydrolase (CBPAH)
   2 H+ + 2 H2O + N-Carbamoylputrescine → Bicarbonate + Ammonium + Putrescine  (cytosol)
   Genes: WP_058534211.1

3. Allantoinase (ALLTN), EC 3.5.2.5
   Allantoin + H2O → Allantoate + H+  (cytosol)
   Genes: WP_078061573.1

4. GLYCL 2 (GLYCL_2), EC 2.1.2.10
   CO2 + 5,10-Methylenetetrahydrofolate + NADH + Ammonium → Glycine + NAD+ + 5,6,7,8-Tetrahydrofolate  (cytosol)
   Genes: WP_058534383.1

5. Carboxylic acid dissociation (H2CO3D)
   CO2 + H2O ⇌ Carbonic acid  (cytosol)
   Genes: WP_058533451.1 or WP_058534559.1

6. Ureidoglycolate hydrolase (UGLYCH), EC 3.5.3.19
   2 H+ + H2O + (-)-Ureidoglycolate → CO2 + Glyoxylate + 2 Ammonium  (cytosol)